Histidine metabolism in Riemerella columbina DSM 16469
Subsystem of EMBL GEMs Riemerella columbina DSM 16469, a genome-scale metabolic model of Riemerella columbina DSM 16469. It holds 5 reactions and 5 genes.
The model file names no subsystems; reactions are grouped by the subsystem or pathway that their identifiers have in BiGG, VMH, KEGG or MetaCyc, so a group may be only a fragment of its pathway.

reaction | equation | compartment | EC | gene rule | PMID
HISDr: Histidase r | L-Histidine => Ammonium + Urocanate | cytosol | 4.3.1.3 | WP_018674953.1 | -
URCN: Urocanase | H2O + Urocanate => 4-Imidazolone-5-propanoate | cytosol | 4.2.1.49 | WP_018674919.1 | -
IZPN: Imidazolonepropionase | H2O + 4-Imidazolone-5-propanoate => H+ + N-Formimidoyl-L-glutamate | cytosol | 3.5.2.7 | WP_018674648.1 | -
FGLU: Formimidoylglutamase | H+ + H2O + N-Formimidoyl-L-glutamate => L-Glutamate + Formamide | cytosol | 3.5.3.8 | WP_018675858.1 | -
PRPPS: Phosphoribosylpyrophosphate synthetase | ATP + Alpha-D-Ribose 5-phosphate <=> AMP + H+ + 5-Phospho-alpha-D-ribose 1-diphosphate | cytosol | 2.7.6.1 | WP_018675635.1 | -